Styrene degradation - Bacillus pseudomycoides 219298
KEGG pathway bmyc00643
Organism: Bacillus pseudomycoides 219298 (Prokaryotes > Bacteria > Bacilli > Bacillus)
Derived from the reference map by orthology, which does not show that the pathway is active here.
Class: Metabolism > Xenobiotics biodegradation and metabolism

Reactions
  Homogentisate => 4-Maleylacetoacetate. Homogentisate + Oxygen <=> 4-Maleylacetoacetate (R02519, EC 1.13.11.5). Catalysed by homogentisate 1,2-dioxygenase: DJ92_2836.
  Acrylamide => Acrylic acid. Acrylic acid + Ammonia <=> Acrylamide + H2O (R05551, EC 3.5.1.4). Catalysed by amidase: DJ92_4624.
  3-Vinylcatechol => 2-Hydroxy-6-oxoocta-2,4,7-trienoate. 3-Vinylcatechol + Oxygen <=> 2-Hydroxy-6-oxoocta-2,4,7-trienoate (R05404, EC 1.13.11.2). Catalysed by catechol 2,3-dioxygenase: DJ92_1457.
  2-Phenylacetamide => Phenylacetic acid. 2-Phenylacetamide + H2O <=> Phenylacetic acid + Ammonia (R02540, EC 3.5.1.4). Catalysed by amidase: DJ92_4624.
